Organism: Triticum urartu
Source: PlantRegMap
Method: promoter scan with the factor's binding motif, no further support

Genes with the motif in their promoter (328):
EPlTURG00000000035, EPlTURG00000000163, EPlTURG00000000179, EPlTURG00000000363, EPlTURG00000000401, EPlTURG00000000652, EPlTURG00000000759, EPlTURG00000000937, EPlTURG00000001308, EPlTURG00000001336, EPlTURG00000001365, EPlTURG00000001469, EPlTURG00000001476, EPlTURG00000001511, EPlTURG00000001735, EPlTURG00000001746, EPlTURG00000001863, EPlTURG00000001893, EPlTURG00000001918, EPlTURG00000002152, EPlTURG00000002225, EPlTURG00000002238, EPlTURG00000002243, EPlTURG00000002266, EPlTURG00000002278,
EPlTURG00000002400, EPlTURG00000002503, EPlTURG00000002527, EPlTURG00000002603, EPlTURG00000002620, EPlTURG00000002655, EPlTURG00000010007, EPlTURG00000010067, TRIUR3_00069, TRIUR3_00251, TRIUR3_00297, TRIUR3_00318, TRIUR3_00321, TRIUR3_00324, TRIUR3_00352, TRIUR3_00375, TRIUR3_00576, TRIUR3_00782, TRIUR3_00794, TRIUR3_00881, TRIUR3_00922, TRIUR3_01066, TRIUR3_01184, TRIUR3_01189, TRIUR3_01403,
TRIUR3_01406, TRIUR3_01782, TRIUR3_01786, TRIUR3_01967, TRIUR3_01976, TRIUR3_02023, TRIUR3_02137, TRIUR3_02220, TRIUR3_02223, TRIUR3_02320, TRIUR3_02345, TRIUR3_02466, TRIUR3_03126, TRIUR3_03148, TRIUR3_03166, TRIUR3_03215, TRIUR3_03289, TRIUR3_03295, TRIUR3_03362, TRIUR3_03487, TRIUR3_03573, TRIUR3_03614, TRIUR3_03762, TRIUR3_03793, TRIUR3_03867,
TRIUR3_03953, TRIUR3_04337, TRIUR3_04364, TRIUR3_04367, TRIUR3_04434, TRIUR3_04490, TRIUR3_04556, TRIUR3_04557, TRIUR3_04597, TRIUR3_04689, TRIUR3_04783, TRIUR3_04830, TRIUR3_05103, TRIUR3_05288, TRIUR3_05303, TRIUR3_05476, TRIUR3_05480, TRIUR3_05500, TRIUR3_05562, TRIUR3_05672, TRIUR3_05749, TRIUR3_05836, TRIUR3_06245, TRIUR3_06260, TRIUR3_06481,
TRIUR3_06562, TRIUR3_06674, TRIUR3_06710, TRIUR3_06711, TRIUR3_06748, TRIUR3_06799, TRIUR3_06826, TRIUR3_06948, TRIUR3_07153, TRIUR3_07311, TRIUR3_07321, TRIUR3_07428, TRIUR3_07474, TRIUR3_07754, TRIUR3_07912, TRIUR3_07913, TRIUR3_07944, TRIUR3_07992, TRIUR3_08106, TRIUR3_08233, TRIUR3_08291, TRIUR3_08393, TRIUR3_08398, TRIUR3_08495, TRIUR3_08516,
TRIUR3_08696, TRIUR3_08700, TRIUR3_08886, TRIUR3_09150, TRIUR3_09179, TRIUR3_09375, TRIUR3_09548, TRIUR3_09585, TRIUR3_09685, TRIUR3_09883, TRIUR3_10118, TRIUR3_10241, TRIUR3_10390, TRIUR3_10408, TRIUR3_10550, TRIUR3_10650, TRIUR3_10653, TRIUR3_10730, TRIUR3_11014, TRIUR3_11078, TRIUR3_11079, TRIUR3_11171, TRIUR3_11224, TRIUR3_11511, TRIUR3_11722,
TRIUR3_12056, TRIUR3_12164, TRIUR3_12247, TRIUR3_12584, TRIUR3_12621, TRIUR3_12630, TRIUR3_12704, TRIUR3_12820, TRIUR3_12970, TRIUR3_13020, TRIUR3_13275, TRIUR3_13283, TRIUR3_13367, TRIUR3_13438, TRIUR3_13774, TRIUR3_13776, TRIUR3_13778, TRIUR3_13832, TRIUR3_13912, TRIUR3_13921, TRIUR3_14185, TRIUR3_14602, TRIUR3_15018, TRIUR3_15088, TRIUR3_15186,
TRIUR3_15628, TRIUR3_15640, TRIUR3_15742, TRIUR3_15843, TRIUR3_16380, TRIUR3_16967, TRIUR3_17028, TRIUR3_17041, TRIUR3_17206, TRIUR3_17267, TRIUR3_17352, TRIUR3_17412, TRIUR3_17506, TRIUR3_17832, TRIUR3_17884, TRIUR3_18328, TRIUR3_18485, TRIUR3_18521, TRIUR3_18552, TRIUR3_18559, TRIUR3_18641, TRIUR3_18646, TRIUR3_19216, TRIUR3_19443, TRIUR3_19610,
TRIUR3_19726, TRIUR3_19991, TRIUR3_20218, TRIUR3_20219, TRIUR3_20359, TRIUR3_20556, TRIUR3_20582, TRIUR3_20665, TRIUR3_20734, TRIUR3_20735, TRIUR3_20818, TRIUR3_20847, TRIUR3_21718, TRIUR3_21801, TRIUR3_22215, TRIUR3_22346, TRIUR3_22447, TRIUR3_22544, TRIUR3_22586, TRIUR3_22617, TRIUR3_22670, TRIUR3_22742, TRIUR3_22938, TRIUR3_22971, TRIUR3_23354,
TRIUR3_23369, TRIUR3_23372, TRIUR3_23373, TRIUR3_23478, TRIUR3_24191, TRIUR3_24192, TRIUR3_24430, TRIUR3_24527, TRIUR3_24622, TRIUR3_24645, TRIUR3_24916, TRIUR3_24973, TRIUR3_25162, TRIUR3_25180, TRIUR3_25203, TRIUR3_25297, TRIUR3_25309, TRIUR3_25473, TRIUR3_25502, TRIUR3_25555, TRIUR3_25622, TRIUR3_25802, TRIUR3_25878, TRIUR3_25881, TRIUR3_26096,
TRIUR3_26274, TRIUR3_26337, TRIUR3_26407, TRIUR3_26701, TRIUR3_26724, TRIUR3_26859, TRIUR3_26904, TRIUR3_27034, TRIUR3_27056, TRIUR3_27405, TRIUR3_27482, TRIUR3_27485, TRIUR3_27787, TRIUR3_27840, TRIUR3_27889, TRIUR3_28136, TRIUR3_28204, TRIUR3_28275, TRIUR3_28316, TRIUR3_28469, TRIUR3_28508, TRIUR3_28802, TRIUR3_28806, TRIUR3_28850, TRIUR3_28896,
TRIUR3_28906, TRIUR3_29083, TRIUR3_29210, TRIUR3_29346, TRIUR3_29364, TRIUR3_29390, TRIUR3_29798, TRIUR3_30019, TRIUR3_30049, TRIUR3_30109, TRIUR3_30180, TRIUR3_30484, TRIUR3_30581, TRIUR3_30585, TRIUR3_30815, TRIUR3_30991, TRIUR3_31054, TRIUR3_31088, TRIUR3_31192, TRIUR3_31393, TRIUR3_31470, TRIUR3_31477, TRIUR3_31487, TRIUR3_31569, TRIUR3_31580,
TRIUR3_31636, TRIUR3_31783, TRIUR3_31885, TRIUR3_31891, TRIUR3_32031, TRIUR3_32064, TRIUR3_32129, TRIUR3_32260, TRIUR3_32460, TRIUR3_32947, TRIUR3_33156, TRIUR3_33179, TRIUR3_33303, TRIUR3_33401, TRIUR3_33502, TRIUR3_33845, TRIUR3_33860, TRIUR3_33868, TRIUR3_34318, TRIUR3_34421, TRIUR3_34667, TRIUR3_34757, TRIUR3_34806, TRIUR3_35007, TRIUR3_35085,
TRIUR3_35160, TRIUR3_35230, TRIUR3_35348

Regulon: TRIUR3_20779 targets
